# Tryptophan metabolism - Methylorubrum zatmanii
KEGG pathway mza00380
Organism: Methylorubrum zatmanii (Prokaryotes > Bacteria > Alphaproteobacteria > Methylorubrum)
The steps and any description are KEGG's general ones. This genome's genes are matched to them by orthology.
Class: Metabolism > Amino acid metabolism

[Reactions]
3-Hydroxyanthranilate => Cinnavalininate. 2 3-Hydroxyanthranilate + 4 Oxygen <=> Cinnavalininate + 2 Superoxide + 2 Hydrogen peroxide + 2 H+ (R02670, EC 1.11.1.6). Catalysed by catalase: B2G69_08530, B2G69_08705, B2G69_19175, B2G69_23615.
(Indol-3-yl)acetamide => Indole-3-acetate. (Indol-3-yl)acetamide + H2O <=> Indole-3-acetate + Ammonia (R03096, EC 3.5.1.4). Catalysed by amidase: B2G69_14290, amiE (B2G69_24420).
3-Indoleacetonitrile => Indole-3-acetate. 3-Indoleacetonitrile + 2 H2O <=> Indole-3-acetate + Ammonia (R03093, EC 3.5.5.1). Catalysed by nitrilase: B2G69_13055.
2-Oxoadipate => Glutaryl-CoA. 2-Oxoadipate + CoA + NAD+ <=> Glutaryl-CoA + CO2 + NADH + H+ (R01933, EC 1.2.1.-). Catalysed by dihydrolipoyl dehydrogenase: B2G69_02315, B2G69_15900, B2G69_21510; 2-oxoglutarate dehydrogenase E2 component (dihydrolipoamide succinyltransferase): B2G69_15895.
Crotonoyl-CoA => (S)-3-Hydroxybutanoyl-CoA. (S)-3-Hydroxybutanoyl-CoA <=> Crotonoyl-CoA + H2O (R03026, EC 4.2.1.17). Catalysed by 3-hydroxyacyl-CoA dehydrogenase / enoyl-CoA hydratase / 3-hydroxybutyryl-CoA epimerase: B2G69_23770.
(S)-3-Hydroxybutanoyl-CoA => Acetoacetyl-CoA. (S)-3-Hydroxybutanoyl-CoA + NAD+ <=> Acetoacetyl-CoA + NADH + H+ (R01975, EC 1.1.1.35). Catalysed by 3-hydroxyacyl-CoA dehydrogenase / enoyl-CoA hydratase / 3-hydroxybutyryl-CoA epimerase: B2G69_23770.
Acetoacetyl-CoA => Acetyl-CoA. 2 Acetyl-CoA <=> CoA + Acetoacetyl-CoA (R00238, EC 2.3.1.9). Catalysed by acetyl-CoA C-acetyltransferase: B2G69_23785, B2G69_24900.
